Biosynthesis of unsaturated fatty acids - Amycolatopsis rhabdoformis
KEGG pathway arhd01040
Organism: Amycolatopsis rhabdoformis (Prokaryotes > Bacteria > Actinomycetota > Amycolatopsis)
The steps and any description are KEGG's general ones. This genome's genes are matched to them by orthology.
Only part of this genome's gene assignments is listed here.
Class: Metabolism > Lipid metabolism

Reactions
(6Z,9Z,12Z,15Z,18Z,21Z)-Tetracosahexaenoyl-CoA => (2E,6Z,9Z,12Z,15Z,18Z,21Z)-Tetracosaheptaenoyl-CoA. (6Z,9Z,12Z,15Z,18Z,21Z)-Tetracosahexaenoyl-CoA + Oxygen <=> (2E,6Z,9Z,12Z,15Z,18Z,21Z)-Tetracosaheptaenoyl-CoA + Hydrogen peroxide (R07934, EC 1.3.3.6). Catalysed by acyl-CoA oxidase: VSH64_29755.
(6Z,9Z,12Z,15Z,18Z)-Tetracosapentaenoyl-CoA => (2E,6Z,9Z,12Z,15Z,18Z)-Tetracosahexaenoyl-CoA. (6Z,9Z,12Z,15Z,18Z)-Tetracosapentaenoyl-CoA + Oxygen <=> (2E,6Z,9Z,12Z,15Z,18Z)-Tetracosahexaenoyl-CoA + Hydrogen peroxide (R07950, EC 1.3.3.6). Catalysed by acyl-CoA oxidase: VSH64_29755.
